A KEGG organism pathway
Organism: Candidatus Nesciobacter abundans (Prokaryotes > Bacteria > Alphaproteobacteria > Nesciobacter)
Derived from the reference map by orthology, which does not show that the pathway is active here.
Only part of this genome's gene assignments is listed here.

Genes
- dnaE (FZC36_01715): DNA polymerase III subunit alpha [K02337; EC 2.7.7.7]
- dnaN (FZC36_01545): DNA polymerase III subunit beta [K02338; EC 2.7.7.7]
- dnaQ (FZC36_02655): DNA polymerase III subunit epsilon [K02342; EC 2.7.7.7]
- dnaX (FZC36_00060): DNA polymerase III subunit gamma/tau [K02343; EC 2.7.7.7]
- ssb (FZC36_01510): single-strand DNA-binding protein [K03111]
- rnhA (FZC36_00200): ribonuclease HI [K03469; EC 3.1.26.4]

This pathway is DNA replication - Candidatus Nesciobacter abundans.
KEGG pathway nabu03030
Class: Genetic Information Processing > Replication and repair
